Glycogen biosynthesis in Lophiostoma macrostomum CBS 122681

Class: Glycan biosynthesis. Proteins placed by automatic annotation (unreviewed entries).

Member: glycogen(starch) synthase (EC 2.4.1.11). Genes: K491DRAFT_610187 (A0A6A6ST64)
  [(1->4)-alpha-D-glucosyl](n) + UDP-alpha-D-glucose = [(1->4)-alpha-D-glucosyl](n+1) + UDP + H(+) [RHEA:18549]
Other members. Genes: K491DRAFT_596321 (A0A6A6TDM3), K491DRAFT_688477 (A0A6A6TNI9)
